# Cell cycle organisation > organelle division > mitochondrion and peroxisome division > DRP3-recruiting factor (FIS1)

Organism: Secale cereale
Source: MapMan bin assignment (PLAZA 5.0)

Genes assigned to this bin (2):
- GWHGASIY003206
- GWHGASIY037808

Identifier: 13.6.2.2
Parent bin: Cell cycle organisation > organelle division > mitochondrion and peroxisome division
